EMBL GEMs Bacillus campisalis SA2 6: Valine, leucine and isoleucine degradation
Organism: Bacillus campisalis SA2 6
7 reactions and 9 genes.
The model file names no subsystems; reactions are grouped by the subsystem or pathway that their identifiers have in BiGG, VMH, KEGG or MetaCyc, so a group may be only a fragment of its pathway.

1. 3-hydroxyacyl-CoA dehydratase (3-hydroxyisobutyryl-CoA) (mitochondria) (ECOAH12), EC 4.2.1.17
   H2O + 2-Methylprop-2-enoyl-CoA => (S)-3-Hydroxyisobutyryl-CoA  (cytosol)

2. 2 Methylprop 2 enoyl CoA  2 Methylbut 2 enoyl CoA (ECOAH9ir), EC 4.2.1.17
   H2O + Trans-2-Methylbut-2-enoyl-CoA <=> (S)-3-Hydroxy-2-methylbutyryl-CoA  (cytosol)
   Genes: WP_046523404.1 or WP_046524715.1

3. 3 hydroxyacyl CoA dehydrogenase  2 Methylacetoacetyl CoA (HACD9), EC 1.1.1.35
   NAD+ + (S)-3-Hydroxy-2-methylbutyryl-CoA <=> H+ + NADH + 2-Methyl-3-acetoacetyl-CoA  (cytosol)
   Genes: WP_084820140.1

4. 2-Methylacetyl-CoA thiolase (MACCOAT), EC 2.3.1.9
   CoA + 2-Methyl-3-acetoacetyl-CoA => Acetyl-CoA + Propanoyl-CoA  (cytosol)
   Genes: WP_046522403.1 or WP_046526428.1

5. 2-oxoisovalerate dehydrogenase (acylating; 4-methyl-2-oxopentaoate) (OIVD1r), EC 1.2.1.25
   4-Methyl-2-oxopentanoate + CoA + NAD+ => CO2 + NADH + Isovaleryl-CoA  (cytosol)
   Genes: WP_046526403.1 and WP_046526404.1 and WP_046526405.1 and WP_046526406.1

6. 2-oxoisovalerate dehydrogenase (acylating; 3-methyl-2-oxobutanoate) (OIVD2), EC 1.2.1.25
   3-Methyl-2-oxobutanoate + CoA + NAD+ => CO2 + NADH + Isobutyryl-CoA  (cytosol)
   Genes: WP_046526403.1 and WP_046526404.1 and WP_046526405.1 and WP_046526406.1

7. 2-oxoisovalerate dehydrogenase (acylating; 3-methyl-2-oxopentanoate) (OIVD3), EC 1.2.1.25
   (S)-3-Methyl-2-oxopentanoate + CoA + NAD+ => CO2 + NADH + 2-Methylbutanoyl-CoA  (cytosol)
   Genes: WP_046526403.1 and WP_046526404.1 and WP_046526405.1 and WP_046526406.1